D-alanine biosynthesis in Halobacillus faecis

Class: Amino-acid biosynthesis. Proteins placed by automatic annotation (unreviewed entries).

Sub-pathway: D-alanine from L-alanine
Step 1 of 1: alanine racemase (EC 5.1.1.1). Genes: alr1 (HFA01_33250, A0A511WXI5)
  L-alanine = D-alanine [RHEA:20249]
